A KEGG organism pathway
Organism: Pseudotamlana carrageenivorans (Prokaryotes > Bacteria > Bacteroidota > Pseudotamlana)
Genes are placed on KEGG's reference pathway by orthology. The organism may not use every step.

Reaction sequence 1:
1. Phosphatidate => CDP-diacylglycerol. CTP + Phosphatidate <=> Diphosphate + CDP-diacylglycerol (R01799, EC 2.7.7.41). Catalysed by phosphatidate cytidylyltransferase: C1A40_10205.
2. CDP-diacylglycerol => Phosphatidylserine. CDP-diacylglycerol + L-Serine <=> CMP + Phosphatidylserine (R01800, EC 2.7.8.8). Catalysed by CDP-diacylglycerol---serine O-phosphatidyltransferase: C1A40_00785.
3. Phosphatidylserine => Phosphatidylethanolamine. Phosphatidylserine <=> Phosphatidylethanolamine + CO2 (R02055, EC 4.1.1.65). Catalysed by phosphatidylserine decarboxylase: C1A40_10200.

Further reactions:
- 1,2-Diacyl-sn-glycerol => Phosphatidate. ATP + 1,2-Diacyl-sn-glycerol <=> ADP + Phosphatidate (R02240, EC 2.7.1.107). Catalysed by diacylglycerol kinase (ATP): C1A40_17135.
- sn-Glycero-3-phosphocholine => sn-Glycerol 3-phosphate + Choline. sn-Glycero-3-phosphocholine + H2O <=> Choline + sn-Glycerol 3-phosphate (R01030, EC 3.1.4.46). Catalysed by glycerophosphoryl diester phosphodiesterase: C1A40_08550.
- sn-Glycerol 3-phosphate <=> Glycerone phosphate. sn-Glycerol 3-phosphate + NAD+ <=> Glycerone phosphate + NADH + H+ (R00842, EC 1.1.1.94). Catalysed by glycerol-3-phosphate dehydrogenase (NAD(P)+): C1A40_04745.
- 1-Acyl-sn-glycerol 3-phosphate => Phosphatidate. Phosphatidate + CoA <=> 1-Acyl-sn-glycerol 3-phosphate + Acyl-CoA (R02241, EC 2.3.1.51). Catalysed by 1-acyl-sn-glycerol-3-phosphate acyltransferase: C1A40_05970, C1A40_06085.
- sn-Glycerol 3-phosphate <=> Glycerone phosphate. sn-Glycerol 3-phosphate + NADP+ <=> Glycerone phosphate + NADPH + H+ (R00844, EC 1.1.1.94). Catalysed by glycerol-3-phosphate dehydrogenase (NAD(P)+): C1A40_04745.
- sn-Glycerol 3-phosphate <=> Glycerone phosphate. sn-Glycerol 3-phosphate + FAD <=> Glycerone phosphate + FADH2 (R00848, EC 1.1.5.3). Catalysed by glycerol-3-phosphate dehydrogenase: C1A40_07545.
- sn-Glycero-3-phosphoethanolamine => Ethanolamine + sn-Glycerol 3-phosphate. sn-Glycero-3-phosphoethanolamine + H2O <=> Ethanolamine + sn-Glycerol 3-phosphate (R01470, EC 3.1.4.46). Catalysed by glycerophosphoryl diester phosphodiesterase: C1A40_08550.

This pathway is Glycerophospholipid metabolism - Pseudotamlana carrageenivorans.
KEGG pathway taj00564
Class: Metabolism > Lipid metabolism

Modules complete in this genome:
- Phosphatidylethanolamine (PE) biosynthesis, PA => PS => PE (M00093)
